AGORA2 Enterorhabdus caecimuris B7: Nucleotide salvage pathway
Organism: Enterorhabdus caecimuris B7
4 reactions and 4 genes.

1. Adenine Phosphoribosyltransferase, EC 2.4.2.7, 2.4.2.8
   Adenine + 5-Phospho-alpha-D-ribose 1-diphosphate -> AMP + Diphosphate  (cytosol)
   Genes: C811_RS10010
   Rhea 16612; KEGG R00190; MetaNetX MNXR95482

2. Guanine Phosphoribosyltransferase, EC 2.4.2.22, 2.4.2.7, 2.4.2.8
   Guanine + 5-Phospho-alpha-D-ribose 1-diphosphate -> GMP + Diphosphate  (cytosol)
   Genes: hpt
   Rhea 25427; KEGG R01229; MetaNetX MNXR100409

3. Hypoxanthine Phosphoribosyltransferase (Hypoxanthine), EC 2.4.2.8
   Hypoxanthine + 5-Phospho-alpha-D-ribose 1-diphosphate -> IMP + Diphosphate  (cytosol)
   Genes: hpt
   Rhea 17976; KEGG R01132; MetaNetX MNXR100752

4. uracil phosphoribosyltransferase, EC 2.4.2.9
   5-Phospho-alpha-D-ribose 1-diphosphate + uracil -> Diphosphate + UMP  (cytosol)
   Genes: pyrR and (upp or pyrR)
   KEGG R00966; MetaNetX MNXR105142

Genes: C811_RS10010, hpt, pyrR, upp